Protein homeostasis > protein quality control > ER Quality Control (ERQC) machinery > BiP chaperone system > nucleotide exchange factor (Grp170)
Saccharum spontaneum, MapMan bin assignment (PLAZA 5.0)

Identifier: 19.1.1.2.5
Parent bin: Protein homeostasis > protein quality control > ER Quality Control (ERQC) machinery > BiP chaperone system

Genes assigned to this bin (3):
- Sspon.04G0005100-2B
- Sspon.04G0005100-4D
- Sspon.04G0005100-1A
